Clusters of the STRING functional association network
Organism: Citrus x clementina
Each line gives the genes, then the name.

V4RXA2_9ROSI, V4SJ67_9ROSI, V4SKF2_9ROSI, V4U1J1_9ROSI, V4U404_9ROSI -> Mixed, incl. VASt domain, and Chloroplast accumulation movement
V4S011_9ROSI, V4SU44_9ROSI, V4TG61_9ROSI, V4TLA9_9ROSI, V4TWB0_9ROSI, V4VKU7_9ROSI, V4WDK6_9ROSI -> Mixed, incl. Tetratricopeptide repeat, and Chk1/Chk2(Cds1) mediated inactivation of Cyclin B:Cdk1 complex
V4S9F9_9ROSI, V4SGZ7_9ROSI, V4SRC6_9ROSI, V4SUA9_9ROSI, V4T5G4_9ROSI, V4TAS3_9ROSI, V4TAT7_9ROSI, V4TGN6_9ROSI, V4TH60_9ROSI, V4TQW9_9ROSI, V4U258_9ROSI, V4VG75_9ROSI, V4VZ68_9ROSI -> Mixed, incl. PH domain containing protein Boi1/Boi2-like, and Rho GTPase activation protein
V4S9F9_9ROSI, V4SGZ7_9ROSI, V4SUA9_9ROSI, V4T5G4_9ROSI, V4TH60_9ROSI, V4U258_9ROSI, V4VG75_9ROSI, V4VZ68_9ROSI -> Mixed, incl. NusB family, and Positive regulation of fatty acid metabolic process
V4RY16_9ROSI, V4S243_9ROSI, V4S6S8_9ROSI, V4SJ35_9ROSI, V4SJR3_9ROSI, V4SLR5_9ROSI, V4SR89_9ROSI, V4SWT8_9ROSI, V4SX27_9ROSI, V4T2N9_9ROSI, V4TG37_9ROSI, V4TGK8_9ROSI, V4TI35_9ROSI, V4TPS5_9ROSI, V4TQ80_9ROSI, V4TZT4_9ROSI, V4U388_9ROSI, V4UP05_9ROSI, V4USW2_9ROSI, V4UTW5_9ROSI, V4V0B9_9ROSI, V4VCX7_9ROSI, V4VEH1_9ROSI, V4WBF9_9ROSI, V4WE49_9ROSI -> Mostly uncharacterized, incl. Transcription initiation from RNA polymerase III promoter, and rDNA protrusion
V4RY16_9ROSI, V4S243_9ROSI, V4SJ35_9ROSI, V4SJR3_9ROSI, V4SLR5_9ROSI, V4SR89_9ROSI, V4SWT8_9ROSI, V4SX27_9ROSI, V4T2N9_9ROSI, V4TG37_9ROSI, V4TGK8_9ROSI, V4TI35_9ROSI, V4TPS5_9ROSI, V4U388_9ROSI, V4UP05_9ROSI, V4USW2_9ROSI, V4UTW5_9ROSI, V4V0B9_9ROSI, V4WE49_9ROSI -> Mostly uncharacterized, incl. Transcription initiation from RNA polymerase III promoter, and rDNA protrusion
V4S243_9ROSI, V4SJR3_9ROSI, V4SLR5_9ROSI, V4SR89_9ROSI, V4SX27_9ROSI, V4TG37_9ROSI, V4TGK8_9ROSI, V4TI35_9ROSI, V4TPS5_9ROSI, V4U388_9ROSI, V4USW2_9ROSI, V4V0B9_9ROSI, V4WE49_9ROSI -> Mostly uncharacterized, incl. rDNA protrusion, and uDENN domain
V4SR89_9ROSI, V4SX27_9ROSI, V4TG37_9ROSI, V4TGK8_9ROSI, V4V0B9_9ROSI -> Mixed, incl. rDNA protrusion, and Protein of unknown function DUF639
V4SLR5_9ROSI, V4TPS5_9ROSI, V4U388_9ROSI, V4USW2_9ROSI, V4WE49_9ROSI -> Mixed, incl. uDENN domain, and Myosin II binding
V4S6S8_9ROSI, V4TQ80_9ROSI, V4TZT4_9ROSI, V4VCX7_9ROSI, V4WBF9_9ROSI -> Mixed, incl. SAM-dependent methyltransferase DRM, and APO domain
V4RF68_9ROSI, V4SAB7_9ROSI, V4SC44_9ROSI, V4SEY8_9ROSI, V4SGG1_9ROSI, V4SK24_9ROSI, V4SMH9_9ROSI, V4SMW5_9ROSI, V4SQ52_9ROSI, V4SR95_9ROSI, V4T1N2_9ROSI, V4TA88_9ROSI, V4TAK8_9ROSI, V4TRD1_9ROSI, V4TSE6_9ROSI, V4TV26_9ROSI, V4U2J9_9ROSI, V4U4S2_9ROSI, V4UU56_9ROSI, V4UUF6_9ROSI, V4V209_9ROSI, V4V218_9ROSI, V4V627_9ROSI, V4VHG2_9ROSI -> Mixed, incl. Sin3 complex, and R3H domain-containing protein 4
V4RF68_9ROSI, V4SAB7_9ROSI, V4SC44_9ROSI, V4SEY8_9ROSI, V4SGG1_9ROSI, V4SK24_9ROSI, V4SMH9_9ROSI, V4SMW5_9ROSI, V4SQ52_9ROSI, V4SR95_9ROSI, V4T1N2_9ROSI, V4TAK8_9ROSI, V4TRD1_9ROSI, V4TV26_9ROSI, V4UU56_9ROSI, V4UUF6_9ROSI, V4V218_9ROSI, V4V627_9ROSI, V4VHG2_9ROSI -> Mixed, incl. R3H domain-containing protein 4, and Sin3 complex
V4RF68_9ROSI, V4SC44_9ROSI, V4SK24_9ROSI, V4SMH9_9ROSI, V4SMW5_9ROSI, V4SR95_9ROSI, V4TAK8_9ROSI, V4TV26_9ROSI, V4UU56_9ROSI, V4UUF6_9ROSI, V4V218_9ROSI, V4VHG2_9ROSI -> Mixed, incl. R3H domain-containing protein 4, and Sin3 complex
V4SC44_9ROSI, V4SK24_9ROSI, V4SR95_9ROSI, V4TAK8_9ROSI, V4TV26_9ROSI, V4UU56_9ROSI, V4V218_9ROSI -> Mixed, incl. R3H domain-containing protein 4, and Sin3 complex
V4RF68_9ROSI, V4SMH9_9ROSI, V4SMW5_9ROSI, V4UUF6_9ROSI, V4VHG2_9ROSI -> Mixed, incl. Sorting nexin C terminal, and Kinesin-like protein KIF15/KIN-12
V4SAB7_9ROSI, V4SEY8_9ROSI, V4SGG1_9ROSI, V4SQ52_9ROSI, V4T1N2_9ROSI, V4TRD1_9ROSI, V4V627_9ROSI -> Mixed, incl. CW-type Zinc Finger, and Kinesin complex
V4S5N5_9ROSI, V4TIZ9_9ROSI, V4TR47_9ROSI, V4TZG2_9ROSI, V4U0M7_9ROSI, V4UG32_9ROSI -> HAUS complex, and snRNA binding
V4RG69_9ROSI, V4RGF0_9ROSI, V4RS70_9ROSI, V4S470_9ROSI, V4S8G7_9ROSI, V4SDY6_9ROSI, V4SJT8_9ROSI, V4SK03_9ROSI, V4SK13_9ROSI, V4SKB3_9ROSI, V4SNW1_9ROSI, V4SRP4_9ROSI, V4SSG6_9ROSI, V4SV71_9ROSI, V4SYV1_9ROSI, V4T2V1_9ROSI, V4T332_9ROSI, V4T336_9ROSI, V4T4F6_9ROSI, V4T590_9ROSI, V4TEZ5_9ROSI, V4TGD4_9ROSI, V4TGY6_9ROSI, V4TI59_9ROSI, V4TI63_9ROSI, V4TNX2_9ROSI, V4U0E2_9ROSI, V4U0G9_9ROSI, V4U1B0_9ROSI, V4U2I7_9ROSI, V4U4F2_9ROSI, V4U7J5_9ROSI, V4U9W8_9ROSI, V4UCI7_9ROSI, V4UFE3_9ROSI, V4UGP4_9ROSI, V4USF8_9ROSI, V4VHM2_9ROSI, V4VKU4_9ROSI, V4VM38_9ROSI, V4VZK7_9ROSI, V4W4E7_9ROSI, V4W4K4_9ROSI, V4W9Y8_9ROSI, V4WDE5_9ROSI, V4WEP9_9ROSI, V4WGZ5_9ROSI -> Mostly uncharacterized, incl. Mo25-like, and Peptidyl-threonine modification
V4RGF0_9ROSI, V4RS70_9ROSI, V4S470_9ROSI, V4SDY6_9ROSI, V4SJT8_9ROSI, V4SK03_9ROSI, V4SK13_9ROSI, V4SKB3_9ROSI, V4SSG6_9ROSI, V4SV71_9ROSI, V4SYV1_9ROSI, V4T332_9ROSI, V4T4F6_9ROSI, V4T590_9ROSI, V4TEZ5_9ROSI, V4TI59_9ROSI, V4TNX2_9ROSI, V4U0E2_9ROSI, V4U1B0_9ROSI, V4U2I7_9ROSI, V4U4F2_9ROSI, V4U7J5_9ROSI, V4U9W8_9ROSI, V4UFE3_9ROSI, V4USF8_9ROSI, V4VKU4_9ROSI, V4VZK7_9ROSI, V4W4K4_9ROSI, V4W9Y8_9ROSI, V4WDE5_9ROSI, V4WEP9_9ROSI, V4WGZ5_9ROSI -> Mixed, incl. Mo25-like, and Site of polarized growth
V4RS70_9ROSI, V4S470_9ROSI, V4SK03_9ROSI, V4SK13_9ROSI, V4SKB3_9ROSI, V4SSG6_9ROSI, V4SV71_9ROSI, V4T332_9ROSI, V4T4F6_9ROSI, V4T590_9ROSI, V4TI59_9ROSI, V4TNX2_9ROSI, V4U1B0_9ROSI, V4U4F2_9ROSI, V4U9W8_9ROSI, V4USF8_9ROSI, V4VKU4_9ROSI, V4WDE5_9ROSI, V4WGZ5_9ROSI -> Mixed, incl. TBC/RABGAPs, and Regulation of mitotic cytokinesis
V4S470_9ROSI, V4SK03_9ROSI, V4SK13_9ROSI, V4SV71_9ROSI, V4T332_9ROSI, V4TI59_9ROSI, V4U4F2_9ROSI, V4U9W8_9ROSI, V4USF8_9ROSI, V4WGZ5_9ROSI -> Mixed, incl. Regulation of mitotic cytokinesis, and TBC/RABGAPs
V4T332_9ROSI, V4TI59_9ROSI, V4U4F2_9ROSI, V4U9W8_9ROSI, V4USF8_9ROSI -> Regulation of mitotic cytokinesis, and TBC/RABGAPs
V4RS70_9ROSI, V4T4F6_9ROSI, V4TNX2_9ROSI, V4U1B0_9ROSI, V4WDE5_9ROSI -> Mixed, incl. Negative regulation of phosphatase activity, and Preprophase band
V4RGF0_9ROSI, V4SDY6_9ROSI, V4SJT8_9ROSI, V4SYV1_9ROSI, V4TEZ5_9ROSI, V4U0E2_9ROSI, V4U2I7_9ROSI, V4VZK7_9ROSI, V4W9Y8_9ROSI, V4WEP9_9ROSI -> Mixed, incl. Mo25-like, and Protein kinase, C-terminal
V4SDY6_9ROSI, V4SJT8_9ROSI, V4SYV1_9ROSI, V4TEZ5_9ROSI, V4VZK7_9ROSI -> Mixed, incl. Protein kinase, C-terminal, and Site of polarized growth
V4RG69_9ROSI, V4S8G7_9ROSI, V4SNW1_9ROSI, V4SRP4_9ROSI, V4T2V1_9ROSI, V4T336_9ROSI, V4TGD4_9ROSI, V4TGY6_9ROSI, V4TI63_9ROSI, V4U0G9_9ROSI, V4UCI7_9ROSI, V4UGP4_9ROSI, V4VHM2_9ROSI, V4VM38_9ROSI, V4W4E7_9ROSI -> Mixed, incl. WD repeat-containing protein DCAF7-like, and Peptidyl-threonine modification
V4RG69_9ROSI, V4SRP4_9ROSI, V4T336_9ROSI, V4TGD4_9ROSI, V4TGY6_9ROSI, V4TI63_9ROSI, V4UGP4_9ROSI -> WD repeat-containing protein DCAF7-like, and Peptidyl-threonine modification
V4SNW1_9ROSI, V4U0G9_9ROSI, V4UCI7_9ROSI, V4VHM2_9ROSI, V4VM38_9ROSI -> PPIC-type PPIASE domain, and SPOC domain
V4RHA5_9ROSI, V4RLK6_9ROSI, V4RLT7_9ROSI, V4RNB0_9ROSI, V4RT59_9ROSI, V4RZN6_9ROSI, V4S163_9ROSI, V4S1J7_9ROSI, V4S4I4_9ROSI, V4S7I2_9ROSI, V4SCH9_9ROSI, V4SEF6_9ROSI, V4SKG0_9ROSI, V4SMT1_9ROSI, V4SP73_9ROSI, V4SQP7_9ROSI, V4SRI6_9ROSI, V4SS57_9ROSI, V4STF3_9ROSI, V4SU03_9ROSI, V4SYV3_9ROSI, V4T3E0_9ROSI, V4T3V5_9ROSI, V4T4W6_9ROSI, V4T7G5_9ROSI, V4TEX2_9ROSI, V4TH87_9ROSI, V4TJR8_9ROSI, V4TLA5_9ROSI, V4TM83_9ROSI, V4TMS9_9ROSI, V4TR74_9ROSI, V4TSC2_9ROSI, V4TWS3_9ROSI, V4TWX5_9ROSI, V4TYP3_9ROSI, V4U0S1_9ROSI, V4U3X1_9ROSI, V4U4T9_9ROSI, V4U7G9_9ROSI, V4U831_9ROSI, V4UAV1_9ROSI, V4UG89_9ROSI, V4ULB3_9ROSI, V4UUJ5_9ROSI, V4V2E4_9ROSI, V4V8S0_9ROSI, V4W2N8_9ROSI, V4WB38_9ROSI -> Mostly uncharacterized, incl. NT-type C2 domain, and Nuclear lamina
V4RHA5_9ROSI, V4RNB0_9ROSI, V4RZN6_9ROSI, V4S163_9ROSI, V4S1J7_9ROSI, V4SCH9_9ROSI, V4SEF6_9ROSI, V4SMT1_9ROSI, V4SS57_9ROSI, V4STF3_9ROSI, V4SU03_9ROSI, V4SYV3_9ROSI, V4T3V5_9ROSI, V4T4W6_9ROSI, V4TEX2_9ROSI, V4TJR8_9ROSI, V4TLA5_9ROSI, V4TR74_9ROSI, V4TWS3_9ROSI, V4TWX5_9ROSI, V4TYP3_9ROSI, V4U3X1_9ROSI, V4U4T9_9ROSI, V4U7G9_9ROSI, V4ULB3_9ROSI, V4UUJ5_9ROSI, V4V2E4_9ROSI, V4V8S0_9ROSI -> Mostly uncharacterized, incl. Zinc finger C2HC domain-containing protein, and PAR1 protein
V4RZN6_9ROSI, V4S163_9ROSI, V4S1J7_9ROSI, V4SCH9_9ROSI, V4SMT1_9ROSI, V4SS57_9ROSI, V4STF3_9ROSI, V4SYV3_9ROSI, V4TEX2_9ROSI, V4TJR8_9ROSI, V4TLA5_9ROSI, V4TR74_9ROSI, V4TWS3_9ROSI, V4TWX5_9ROSI, V4TYP3_9ROSI, V4U4T9_9ROSI, V4U7G9_9ROSI, V4ULB3_9ROSI, V4UUJ5_9ROSI, V4V2E4_9ROSI, V4V8S0_9ROSI -> Mostly uncharacterized, incl. PAR1 protein, and Zinc knuckle CX2CX3GHX4C
V4S163_9ROSI, V4S1J7_9ROSI, V4SCH9_9ROSI, V4SMT1_9ROSI, V4SS57_9ROSI, V4TEX2_9ROSI, V4TJR8_9ROSI, V4TLA5_9ROSI, V4TR74_9ROSI, V4TWS3_9ROSI, V4TWX5_9ROSI, V4U4T9_9ROSI, V4ULB3_9ROSI, V4UUJ5_9ROSI -> Mostly uncharacterized, incl. Zinc knuckle CX2CX3GHX4C, and Zinc finger C2HC domain-containing protein
V4S163_9ROSI, V4SMT1_9ROSI, V4TJR8_9ROSI, V4U4T9_9ROSI, V4ULB3_9ROSI, V4UUJ5_9ROSI -> Mixed, incl. Zinc knuckle CX2CX3GHX4C, and Tumour suppressing sub-chromosomal transferable candidate 4
V4RZN6_9ROSI, V4STF3_9ROSI, V4U7G9_9ROSI, V4V2E4_9ROSI, V4V8S0_9ROSI -> Mixed, incl. PAR1 protein, and Domain of unknown function DUF668
V4RLK6_9ROSI, V4RLT7_9ROSI, V4S4I4_9ROSI, V4S7I2_9ROSI, V4SKG0_9ROSI, V4SP73_9ROSI, V4SQP7_9ROSI, V4SRI6_9ROSI, V4T3E0_9ROSI, V4TH87_9ROSI, V4TM83_9ROSI, V4TMS9_9ROSI, V4TSC2_9ROSI, V4U0S1_9ROSI, V4U831_9ROSI, V4UAV1_9ROSI, V4UG89_9ROSI, V4W2N8_9ROSI, V4WB38_9ROSI -> Mixed, incl. NT-type C2 domain, and Nuclear lamina
V4RLK6_9ROSI, V4S4I4_9ROSI, V4S7I2_9ROSI, V4SP73_9ROSI, V4SQP7_9ROSI, V4TMS9_9ROSI, V4U0S1_9ROSI, V4UAV1_9ROSI, V4UG89_9ROSI, V4WB38_9ROSI -> Mixed, incl. COFACTOR ASSEMBLY OF COMPLEX C SUBUNIT B CCB2, chloroplastic, and Ferric-chelate reductase (NADH) activity
V4RLK6_9ROSI, V4S7I2_9ROSI, V4UAV1_9ROSI, V4UG89_9ROSI, V4WB38_9ROSI -> Mixed, incl. COFACTOR ASSEMBLY OF COMPLEX C SUBUNIT B CCB2, chloroplastic, and RING-H2 finger protein ATL1/ATL16-like
V4SKG0_9ROSI, V4T3E0_9ROSI, V4TM83_9ROSI, V4TSC2_9ROSI, V4W2N8_9ROSI -> Mixed, incl. Nuclear lamina, and Nuclear migration along microfilament
V4SC35_9ROSI, V4SCY0_9ROSI, V4SQM3_9ROSI, V4TJ55_9ROSI, V4TLG9_9ROSI, V4U250_9ROSI, V4U7M4_9ROSI, V4UAS0_9ROSI, V4UN74_9ROSI, V4VBY0_9ROSI, V4VJM8_9ROSI, V4W102_9ROSI -> Mixed, incl. Protein of unknown function (DUF627), and Glycosyl transferases group 1
V4SC35_9ROSI, V4TJ55_9ROSI, V4TLG9_9ROSI, V4U250_9ROSI, V4UAS0_9ROSI, V4UN74_9ROSI, V4VJM8_9ROSI -> Mixed, incl. Protein of unknown function (DUF627), and PGR5-like protein 1
